Peptidoglycan biosynthesis in Flavobacterium cauense R2A-7

Class: Cell wall biogenesis. Proteins placed by automatic annotation (unreviewed entries).

Member: D-alanine--D-alanine ligase (EC 6.3.2.4). Genes: ddl (IP98_01879, V6S263)
  2 D-alanine + ATP = D-alanyl-D-alanine + ADP + phosphate + H(+) [RHEA:11224]
Member: UDP-N-acetylmuramate dehydrogenase (EC 1.3.1.98). Genes: murB (IP98_02147, A0A562LT66)
  UDP-N-acetyl-alpha-D-muramate + NADP(+) = UDP-N-acetyl-3-O-(1-carboxyvinyl)-alpha-D-glucosamine + NADPH + H(+) [RHEA:12248]
Member: glutamate racemase (EC 5.1.1.3). Genes: murI (IP98_00758, V6S6R3)
  L-glutamate = D-glutamate [RHEA:12813]
Member: UDP-N-acetylmuramoyl-L-alanine--D-glutamate ligase (EC 6.3.2.9). Genes: murD (IP98_00662, V6S724)
  UDP-N-acetyl-alpha-D-muramoyl-L-alanine + D-glutamate + ATP = UDP-N-acetyl-alpha-D-muramoyl-L-alanyl-D-glutamate + ADP + phosphate + H(+) [RHEA:16429]
Member: UDP-N-acetylglucosamine 1-carboxyvinyltransferase (EC 2.5.1.7). Genes: murA (IP98_02885, V6S080)
  phosphoenolpyruvate + UDP-N-acetyl-alpha-D-glucosamine = UDP-N-acetyl-3-O-(1-carboxyvinyl)-alpha-D-glucosamine + phosphate [RHEA:18681]
Member: UDP-N-acetylmuramate--L-alanine ligase (EC 6.3.2.8). Genes: murC (IP98_00659, V6S0I3)
  UDP-N-acetyl-alpha-D-muramate + L-alanine + ATP = UDP-N-acetyl-alpha-D-muramoyl-L-alanine + ADP + phosphate + H(+) [RHEA:23372]
Member: UDP-N-acetylmuramoyl-L-alanyl-D-glutamate--2,6-diaminopimelate ligase (EC 6.3.2.13). Genes: murE (IP98_00664, A0A562M432)
  UDP-N-acetyl-alpha-D-muramoyl-L-alanyl-D-glutamate + meso-2,6-diaminopimelate + ATP = UDP-N-acetyl-alpha-D-muramoyl-L-alanyl-gamma-D-glutamyl-meso-2,6-diaminopimelate + ADP + phosphate + H(+) [RHEA:23676]
Member: peptidoglycan glycosyltransferase (EC 2.4.99.28). Genes: mtgA (IP98_01447, V6S568)
  [GlcNAc-(1->4)-Mur2Ac(oyl-L-Ala-gamma-D-Glu-L-Lys-D-Ala-D-Ala)](n)-di-trans,octa-cis-undecaprenyl diphosphate + beta-D-GlcNAc-(1->4)-Mur2Ac(oyl-L-Ala-gamma-D-Glu-L-Lys-D-Ala-D-Ala)-di-trans,octa-cis-undecaprenyl diphosphate = [GlcNAc-(1->4)-Mur2Ac(oyl-L-Ala-gamma-D-Glu-L-Lys-D-Ala-D-Ala)](n+1)-di-trans,octa-cis-undecaprenyl diphosphate + di-trans,octa-cis-undecaprenyl diphosphate + H(+) [RHEA:23708]
Member: UDP-N-acetylmuramoyl-tripeptide--D-alanyl-D-alanine ligase (EC 6.3.2.10). Genes: murF (IP98_01849, V6S3U9)
  D-alanyl-D-alanine + UDP-N-acetyl-alpha-D-muramoyl-L-alanyl-gamma-D-glutamyl-meso-2,6-diaminopimelate + ATP = UDP-N-acetyl-alpha-D-muramoyl-L-alanyl-gamma-D-glutamyl-meso-2,6-diaminopimeloyl-D-alanyl-D-alanine + ADP + phosphate + H(+) [RHEA:28374]
Member: phospho-N-acetylmuramoyl-pentapeptide-transferase (EC 2.7.8.13). Genes: mraY (IP98_00663, V6S1B7)
  UDP-N-acetyl-alpha-D-muramoyl-L-alanyl-gamma-D-glutamyl-meso-2,6-diaminopimeloyl-D-alanyl-D-alanine + di-trans,octa-cis-undecaprenyl phosphate = di-trans,octa-cis-undecaprenyl diphospho-N-acetyl-alpha-D-muramoyl-L-alanyl-D-glutamyl-meso-2,6-diaminopimeloyl-D-alanyl-D-alanine + UMP [RHEA:28386]
Member: undecaprenyldiphospho-muramoylpentapeptide beta-N-acetylglucosaminyltransferase (EC 2.4.1.227). Genes: murG (IP98_00660, V6S1Q3)
  di-trans,octa-cis-undecaprenyl diphospho-N-acetyl-alpha-D-muramoyl-L-alanyl-D-glutamyl-meso-2,6-diaminopimeloyl-D-alanyl-D-alanine + UDP-N-acetyl-alpha-D-glucosamine = di-trans,octa-cis-undecaprenyl diphospho-[N-acetyl-alpha-D-glucosaminyl-(1->4)]-N-acetyl-alpha-D-muramoyl-L-alanyl-D-glutamyl-meso-2,6-diaminopimeloyl-D-alanyl-D-alanine + UDP + H(+) [RHEA:31227]
Other members. Genes: IP98_00697 (V6S1J5)
